Two-component system - Xylocopilactobacillus apicola
KEGG pathway xap02020
Organism: Xylocopilactobacillus apicola (Prokaryotes > Bacteria > Bacilli > Xylocopilactobacillus)
Derived from the reference map by orthology, which does not show that the pathway is active here.
Class: Environmental Information Processing > Signal transduction

## Interactions and regulation (reference wiring, genes placed by orthology)
  Bacitracin/Ramoplanin A2/Vancomycin is linked to XA3_09200 [liaS] (relation type not given).
  XA3_09200 [liaS] activates XA3_09210 [liaR] by phosphorylation.
  XA3_09210 [liaR] induces expression of XA3_09200 [liaS] and XA3_09210 [liaR].
  XA3_16690 [desK] activates XA3_16680 [desR] by phosphorylation.
  XA3_11270 [vicK] activates XA3_11280 [vicR] by phosphorylation.
  Bacitracin is linked to the complex of XA3_15360 [braE]/XA3_19430 [braE] + XA3_19450 [braD] (relation type not given).
  plnB_1 group (plnB_1, plnB_2, XA3_03010 [agrC], XA3_15500 [agrC], XA3_15570 [agrC], XA3_15660 [agrC], XA3_15930 [agrC]) activates plnD group (plnD, plnC, XA3_03020 [agrA], XA3_05390 [agrA], XA3_12350 [agrA], XA3_15490 [agrA], XA3_15560 [agrA], XA3_15650 [agrA], XA3_15920 [agrA]) by phosphorylation.
  XA3_15360 [braE]/XA3_19430 [braE] activates XA3_19460 [braS].
  XA3_19460 [braS] activates XA3_19470 [braR] by phosphorylation.
  XA3_19470 [braR] induces expression of XA3_19450 [braD] and XA3_15360 [braE]/XA3_19430 [braE].

## Genes
  pstE (XA3_03880): phosphate ABC transporter substrate-binding protein [K02040]
  XA3_11230: serine protease [K04771; EC 3.4.21.107]
  XA3_11270: PAS domain-containing sensor histidine kinase [K07652; EC 2.7.13.3]
  XA3_11280: DNA-binding response regulator [K07668]
  dnaA (XA3_00010): chromosomal replication initiator protein DnaA [K02313]
  XA3_15360: peptide ABC transporter permease [K19084]
  XA3_19430: peptide ABC transporter permease [K19084]
  XA3_19450: ABC transporter ATP-binding protein [K19083]
  XA3_19460: signal transduction histidine kinase [K19081; EC 2.7.13.3]
  XA3_19470: DNA-binding response regulator [K19082]
  dltA (XA3_05670): D-alanine--poly(phosphoribitol) ligase subunit 1 [K03367; EC 6.1.1.13]
  dltB (XA3_05660): D-alanyl-lipoteichoic acid biosynthesis protein DltB [K03739]
  dltC (XA3_05650): D-alanine--poly(phosphoribitol) ligase subunit 2 [K14188; EC 6.1.1.13]
  dltD (XA3_05640): D-alanyl-lipoteichoic acid biosynthesis protein DltD [K03740]
  citG (XA3_15300): putative 2-(5''-triphosphoribosyl)-3'-dephosphocoenzyme-A synthase [K05966; EC 2.4.2.52]
  plnB_1 (XA3_01810): histidine kinase [K07706; EC 2.7.13.3]
  XA3_03010: hypothetical protein [K07706; EC 2.7.13.3]
  XA3_15500: hypothetical protein [K07706; EC 2.7.13.3]
  XA3_15570: hypothetical protein [K07706; EC 2.7.13.3]
  XA3_15660: histidine kinase [K07706; EC 2.7.13.3]
  XA3_15930: hypothetical protein [K07706; EC 2.7.13.3]
  plnB_2 (XA3_19410): histidine kinase [K07706; EC 2.7.13.3]
  plnD (XA3_01800): DNA-binding response regulator [K07707]
  XA3_03020: DNA-binding response regulator [K07707]
  XA3_05390: DNA-binding response regulator [K07707]
  XA3_12350: hypothetical protein [K07707]
  XA3_15490: DNA-binding response regulator [K07707]
  XA3_15560: DNA-binding response regulator [K07707]
  XA3_15650: DNA-binding response regulator [K07707]
  XA3_15920: DNA-binding response regulator [K07707]
  plnC (XA3_19370): DNA-binding response regulator [K07707]
  XA3_16690: two-component sensor histidine kinase [K07778; EC 2.7.13.3]
  XA3_16680: DNA-binding response regulator [K07693]
  XA3_09200: hypothetical protein [K11617; EC 2.7.13.3]
  XA3_09210: DNA-binding response regulator [K11618]
  XA3_09190: hypothetical protein [K11622]
  XA3_08500: glutamine synthetase [K01915; EC 6.3.1.2]
  thil (XA3_13250): 3-ketoacyl-CoA thiolase [K00626; EC 2.3.1.9]
  rpoN (XA3_14050): RNA polymerase sigma-54 factor [K03092]
  wecB (XA3_08540): UDP-N-acetyl glucosamine 2-epimerase [K01791; EC 5.1.3.14]
